Pyruvate fermentation to lactate in Agromyces tardus

Class: Fermentation. Proteins placed by automatic annotation (unreviewed entries).

Sub-pathway: (S)-lactate from pyruvate
Step 1 of 1: L-lactate dehydrogenase (EC 1.1.1.27). Genes: ldh (EDM22_15275, A0A3M8A3I3)
  (S)-lactate + NAD(+) = pyruvate + NADH + H(+) [RHEA:23444]
